Pathway: Valine, leucine and isoleucine degradation - Emergencia sp. JLR.KK010
KEGG pathway emj00280
Organism: Emergencia sp. JLR.KK010 (Prokaryotes > Bacteria > Clostridia > Emergencia)
Derived from the reference map by orthology, which does not show that the pathway is active here.
Only part of this genome's gene assignments is listed here.
Class: Metabolism > Amino acid metabolism

Reactions
  (S)-3-Hydroxy-3-methylglutaryl-CoA => Acetoacetate. (S)-3-Hydroxy-3-methylglutaryl-CoA <=> Acetyl-CoA + Acetoacetate (R01360, EC 4.1.3.4). Catalysed by hydroxymethylglutaryl-CoA lyase: V1225_11190.
  (S)-2-Methylbutanoyl-CoA => 2-Methylbut-2-enoyl-CoA. (S)-2-Methylbutanoyl-CoA + Acceptor <=> 2-Methylbut-2-enoyl-CoA + Reduced acceptor (R03172, EC 1.3.8.1). Catalysed by butyryl-CoA dehydrogenase: V1225_07530.
  Acetyl-CoA <=> Acetoacetyl-CoA. 2 Acetyl-CoA <=> CoA + Acetoacetyl-CoA (R00238, EC 2.3.1.9). Catalysed by acetyl-CoA C-acetyltransferase: V1225_03965.
  2-Methylpropanoyl-CoA => 2-Methylprop-2-enoyl-CoA. 2-Methylpropanoyl-CoA + Acceptor <=> 2-Methylprop-2-enoyl-CoA + Reduced acceptor (R02661, EC 1.3.8.1). Catalysed by butyryl-CoA dehydrogenase: V1225_07530.
